EMBL GEMs Pontibacter ummariensis NKM1: Nitrogen metabolism
Organism: Pontibacter ummariensis NKM1
11 reactions and 7 genes.
The model file names no subsystems; reactions are grouped by the subsystem or pathway that their identifiers have in BiGG, VMH, KEGG or MetaCyc, so a group may be only a fragment of its pathway.

reaction | equation | compartment | EC | gene rule | PMID
ALLTN: Allantoinase | Allantoin + H2O -> Allantoate + H+ | cytosol | 3.5.2.5 | WP_089321076.1 or WP_089321538.1 | -
GLYCL_2: GLYCL 2 | CO2 + 5,10-Methylenetetrahydrofolate + NADH + Ammonium -> Glycine + NAD+ + 5,6,7,8-Tetrahydrofolate | cytosol | 2.1.2.10 | WP_089318710.1 | -
H2CO3D: Carboxylic acid dissociation | CO2 + H2O <-> Carbonic acid | cytosol | - | WP_089321032.1 | -
NO3R2bpp: Nitrate reductase (Menaquinol-8) (periplasm) | Menaquinol 8 [cytosol] + Nitrate [periplasm] -> Menaquinone 8 [cytosol] + H2O [periplasm] + Nitrite [periplasm] | several | 1.7.99.4 | - | -
NTRIR3pp: Nitrite Reductase (Ubiquinole-8, periplasm) | 3 Ubiquinol-8 [cytosol] + 2 H+ [periplasm] + Nitrite [periplasm] -> 3 Ubiquinone-8 [cytosol] + 2 H2O [periplasm] + Ammonium [periplasm] | several | - | - | -
NTRIR4pp: Nitrite Reductase (Menaquinole-8, periplasm) | 3 Menaquinol 8 [cytosol] + 2 H+ [periplasm] + Nitrite [periplasm] -> 3 Menaquinone 8 [cytosol] + 2 H2O [periplasm] + Ammonium [periplasm] | several | - | - | -
NODOx: Nitric oxide dioxygenase | NADH + 2 Nitric oxide + 2 O2 -> H+ + NAD+ + 2 Nitrate | cytosol | 1.14.12.17 | WP_089322031.1 | -
NAR_syn: Ferredoxin-nitrate reductase | 2 H+ + Nitrate + 2 Reduced ferredoxin -> H2O + Nitrite + 2 Oxidized ferredoxin | cytosol | 1.7.7.2 | WP_089318957.1 | -
NODOy: Nitric oxide dioxygenase | NADPH + 2 Nitric oxide + 2 O2 -> H+ + NADP+ + 2 Nitrate | cytosol | 1.14.12.17 | WP_089322031.1 | -
NORZpp: Nitric Oxide reductase (cytochrome b) periplasmic | Menaquinol 8 [cytosol] + 2 Nitric oxide [periplasm] -> Menaquinone 8 [cytosol] + H2O [periplasm] + Nitrous oxide [periplasm] | several | - | WP_089321828.1 | -
UGLYCH: Ureidoglycolate hydrolase | 2 H+ + H2O + (-)-Ureidoglycolate -> CO2 + Glyoxylate + 2 Ammonium | cytosol | 3.5.3.19 | - | -

Genes: WP_089321076.1, WP_089321538.1, WP_089318710.1, WP_089321032.1, WP_089318957.1, WP_089322031.1, WP_089321828.1